Chorismate biosynthesis in Microlunatus flavus

Class: Metabolic intermediate biosynthesis. Proteins placed by automatic annotation (unreviewed entries).

Sub-pathway: chorismate from D-erythrose 4-phosphate and phosphoenolpyruvate
Step 1 of 7: 3-deoxy-7-phosphoheptulonate synthase (EC 2.5.1.54). Genes: SAMN05421756_104289 (A0A1H9HK74)
  D-erythrose 4-phosphate + phosphoenolpyruvate + H2O = 7-phospho-2-dehydro-3-deoxy-D-arabino-heptonate + phosphate [RHEA:14717]
Step 2 of 7: 3-dehydroquinate synthase (EC 4.2.3.4). Genes: aroB (SAMN05421756_103260, A0A1H9FGZ0)
  7-phospho-2-dehydro-3-deoxy-D-arabino-heptonate = 3-dehydroquinate + phosphate [RHEA:21968]
Step 3 of 7: 3-dehydroquinate dehydratase (EC 4.2.1.10). Genes: aroQ (SAMN05421756_107206, A0A1H9KG94)
  3-dehydroquinate = 3-dehydroshikimate + H2O [RHEA:21096]
Step 5 of 7: shikimate kinase (EC 2.7.1.71). Genes: aroK (SAMN05421756_103259, A0A1H9FFF2)
  shikimate + ATP = 3-phosphoshikimate + ADP + H(+) [RHEA:13121]
Step 6 of 7: 3-phosphoshikimate 1-carboxyvinyltransferase (EC 2.5.1.19). Genes: aroA (SAMN05421756_10353, A0A1H9EU64)
  3-phosphoshikimate + phosphoenolpyruvate = 5-O-(1-carboxyvinyl)-3-phosphoshikimate + phosphate [RHEA:21256]
Step 7 of 7: chorismate synthase (EC 4.2.3.5). Genes: aroC (SAMN05421756_103258, A0A1H9FFD5)
  5-O-(1-carboxyvinyl)-3-phosphoshikimate = chorismate + phosphate [RHEA:21020]
